Pathway: Ribosome - Fusarium poae
KEGG pathway fpoa03010
Organism: Fusarium poae (Eukaryotes > Fungi > Ascomycetes > Sordariomycetes)
Projected from a reference pathway through KEGG orthologs, so not all of it need apply to this organism.
Class: Genetic Information Processing > Translation

Genes:
* RPS0 (FPOAC1_009639): structural constituent of ribosome [K02998]
* RPS2 (FPOAC1_001620): 40S ribosomal protein [K02981]
* RPS3 (FPOAC1_008233): 40S ribosomal protein S3 [K02985]
* RPS1 (FPOAC1_011275): ribosomal 40S subunit protein S1B [K02984]
* FPOAC1_004842: hypothetical protein [K02987]
* RPS5 (FPOAC1_008984): ribosomal protein S5 [K02989]
* FPOAC1_000660: hypothetical protein [K02991]
* CRP15 (FPOAC1_010297): 40S ribosomal protein S7 [K02993]
* RPS8A (FPOAC1_000657): ribosomal protein S8A [K02995]
* RPS9 (FPOAC1_005049): 40S ribosomal protein S9 [K02997]
* FPOAC1_009254: hypothetical protein [K02947]
* RPS11A (FPOAC1_000700): ribosomal 40S subunit protein S11A [K02949]
* RPS12 (FPOAC1_011072): 40S ribosomal protein S12 [K02951]
* RPS13 (FPOAC1_010808): ribosomal 40S subunit protein S13 [K02953]
* RPS14 (FPOAC1_002665): ribosomal protein S14, S11 [K02955]
* RPS15 (FPOAC1_000415): ribosomal protein S15 [K02958]
* CRP27_1 (FPOAC1_003677): 40S ribosomal protein S22 [K02957]
* CRP27_2 (FPOAC1_011071): 40S ribosomal protein S22 [K02957]
* RPS16 (FPOAC1_006583): 40S ribosomal protein S16 [K02960]
* RPS17 (FPOAC1_008068): 40S ribosomal protein S17 [K02962]
* RPS18 (FPOAC1_010643): ribosomal 40S subunit protein S18B [K02964]
* RPS19 (FPOAC1_002713): 40S ribosomal protein S19 [K02966]
* RPS20 (FPOAC1_008169): 40S ribosomal protein S20 [K02969]
* CRP7 (FPOAC1_000840): 40S ribosomal protein S21 [K02971]
* CRP28 (FPOAC1_009450): 40S ribosomal protein S23 [K02973]
* FPOAC1_006953: hypothetical protein [K02974]
* RPS25 (FPOAC1_008985): 40S ribosomal protein S25 [K02975]
* RPS26 (FPOAC1_009687): 40S ribosomal protein S26 [K02976]
* CRP6 (FPOAC1_009405): 40S ribosomal protein S27 [K02978]
* RPS28 (FPOAC1_001357): 40S ribosomal protein S28 [K02979]
* FPOAC1_010957: hypothetical protein [K02980]
* FPOAC1_007786: hypothetical protein [K02983]
* CPC2 (FPOAC1_002945): cross-pathway control WD-repeat protein cpc2 [K14753]
* FPOAC1_009301: hypothetical protein [K02967]
* FPOAC1_008355: hypothetical protein [K02986]
* FPOAC1_000675: hypothetical protein [K02988]
* FPOAC1_002861: hypothetical protein [K02990]
* FPOAC1_004518: hypothetical protein [K02992]
* FPOAC1_001500: hypothetical protein [K02994]
* FPOAC1_011194: hypothetical protein [K02996]
* RSM10 (FPOAC1_002735): mitochondrial 37S ribosomal protein rsm10 [K02946]
* FPOAC1_002900: hypothetical protein [K02948]
* FPOAC1_011987: hypothetical protein [K02950]
* FPOAC1_011232: hypothetical protein [K02952]
* FPOAC1_000191: hypothetical protein [K02954]
* CYT21 (FPOAC1_012231): Ribosomal protein S16, mitochondrial [K02959]
* FPOAC1_011783: hypothetical protein [K02961]
* FPOAC1_003314: hypothetical protein [K02963]
* RSM19 (FPOAC1_001745): mitochondrial ribosomal small subunit component [K02965]
* FPOAC1_001775: hypothetical protein [K17402]
* FPOAC1_010872: hypothetical protein [K17408]
* FPOAC1_003034: hypothetical protein [K17413]
* FPOAC1_003660: hypothetical protein [K27290]
* FPOAC1_008834: hypothetical protein [K17415]
* FPOAC1_009473: hypothetical protein [K17417]
* RPL3 (FPOAC1_009277): 60S ribosomal protein L3 [K02925]
* FPOAC1_010962: hypothetical protein [K02930]
* RPL5 (FPOAC1_003093): 60S ribosomal protein L5 [K02932]
* FPOAC1_001097: hypothetical protein [K02934]
* RPL7 (FPOAC1_002666): 60S ribosomal protein L7 [K02937]
* RPL8 (FPOAC1_004586): 60S ribosomal protein L8 [K02936]
* RPL2 (FPOAC1_010679): 60S ribosomal protein L2 [K02938]
* RPL9B (FPOAC1_001239): 60S ribosomal protein L9B [K02940]
* CRP74 (FPOAC1_010671): 60S ribosomal protein L10a [K02865]
* RPL11 (FPOAC1_001166): 60S ribosomal protein L11 [K02868]
* RPL12 (FPOAC1_002028): 60S ribosomal protein L12 [K02870]
* FPOAC1_004408: hypothetical protein [K02873]
* CRP46 (FPOAC1_002244): 60S ribosomal protein L16 [K02872]
* FPOAC1_004681: hypothetical protein [K02875]
* RPL15 (FPOAC1_000891): 60S ribosomal protein L15 [K02877]
* RPL17 (FPOAC1_001980): 60S ribosomal protein L17 [K02880]
* FPOAC1_002941: hypothetical protein [K02883]
* RPL20A (FPOAC1_001626): 60S ribosomal protein L20A [K02882]
* RPL19A (FPOAC1_002950): 60S ribosomal protein L19A [K02885]
* FPOAC1_005048: hypothetical protein [K02889]
* RPL22 (FPOAC1_003052): 60S ribosomal protein L22 [K02891]
* RPL23A_1 (FPOAC1_000845): 60S ribosomal protein L23A [K02894]
* RPL23A_2 (FPOAC1_002615): 60S ribosomal protein L23A [K02893]
* RLP24 (FPOAC1_010456): ATPase-activating ribosome biosynthesis protein [K02896]
* FPOAC1_009575: hypothetical protein [K02898]
* FPOAC1_008963: hypothetical protein [K02901]
* RPL28 (FPOAC1_011656): 60S ribosomal protein L28 [K02900]
* FPOAC1_002626: hypothetical protein [K02903]
* RPL29 (FPOAC1_008300): 60S ribosomal protein L29 [K02905]
* RPL30 (FPOAC1_003343): 60S ribosomal protein L30 [K02908]
* RPL31 (FPOAC1_001614): 60S ribosomal protein L31 [K02910]
* CRP63 (FPOAC1_006584): 60S ribosomal protein L32 [K02912]
* RPL34A (FPOAC1_006596): 60S ribosomal protein L34A [K02915]
* RPL35 (FPOAC1_001103): 60S ribosomal protein L35 [K02918]
* RPL35B (FPOAC1_001375): 60S ribosomal protein L35B [K02917]
* RPL36 (FPOAC1_001330): 60S ribosomal protein L36 [K02920]
* RPL37 (FPOAC1_004792): 60S ribosomal protein L37 [K02922]
* RPL37A (FPOAC1_010494): 60S ribosomal protein L37A [K02921]
* RPL38 (FPOAC1_008882): 60S ribosomal protein L38 [K02923]
* RPL39 (FPOAC1_010668): 60S ribosomal protein L39 [K02924]
* FPOAC1_003268: hypothetical protein [K02929]
* 60S_2 (FPOAC1_010568): 60s acidic ribosomal protein P2 [K02941]
* FPOAC1_003522: hypothetical protein [K02942]
* 60S_1 (FPOAC1_008031): 60s acidic ribosomal protein P2 [K02943]
* FPOAC1_001387: hypothetical protein [K02886]
* FPOAC1_001653: hypothetical protein [K02906]
* FPOAC1_012775: hypothetical protein [K02926]
* FPOAC1_011115: hypothetical protein [K02931]
* FPOAC1_012130: hypothetical protein [K02933]
* FPOAC1_002929: hypothetical protein [K02864]
* FPOAC1_009189: hypothetical protein [K02867]
* FPOAC1_011033: hypothetical protein [K02935]
* FPOAC1_006572: hypothetical protein [K02871]
* FPOAC1_002848: hypothetical protein [K02876]
* FPOAC1_003161: hypothetical protein [K02879]
* FPOAC1_011063: hypothetical protein [K02884]
* FPOAC1_001222: hypothetical protein [K02888]
* FPOAC1_009208: hypothetical protein [K02892]
* FPOAC1_006872: hypothetical protein [K02895]
* FPOAC1_009461: hypothetical protein [K02902]
* FPOAC1_009005: hypothetical protein [K02907]
* FPOAC1_008999: hypothetical protein [K02911]
* FPOAC1_004544: hypothetical protein [K02913]
* FPOAC1_008874: hypothetical protein [K02914]
* FPOAC1_000909: hypothetical protein [K02919]
* FPOAC1_006507: hypothetical protein [K17421]
* FPOAC1_004879: hypothetical protein [K17422]
* FPOAC1_010432: hypothetical protein [K17424]
* FPOAC1_010492: hypothetical protein [K17427]
* FPOAC1_009149: hypothetical protein [K17428]
* FPOAC1_009043: hypothetical protein [K17430]
* FPOAC1_000516: hypothetical protein [K17434]
* FPOAC1_001076: hypothetical protein [K17435]
* FPOAC1_012780: hypothetical protein [K17437]
* FPOAC1_010589: hypothetical protein [K17438]
* FPOAC1_012774: hypothetical protein [K17439]
* FPOAC1_009257: hypothetical protein [K17440]
